Organism: Physcomitrium patens
Source: MapMan bin assignment (PLAZA 5.0)

Genes assigned to this bin (4):
Pp3c26_12240, Pp3c4_28410, LOC112281732, Pp3c26_12230

MapMan bin: Photosynthesis > photophosphorylation > photosystem II > LHC-II complex > component LHCb5
Identifier: 1.1.1.1.3
Parent bin: Photosynthesis > photophosphorylation > photosystem II > LHC-II complex
